Organism: Spirodela polyrhiza
Source: MapMan bin assignment (MapMan store resource 545)

Genes assigned to this bin (2):
- spipo11g0032900
- spipo1g0087200

MapMan bin: Protein homeostasis > protein quality control > Hsp90 chaperone system > Hsp90/Hsp70-co-chaperone (HOP)
Identifier: 19.1.6.4
Parent bin: Protein homeostasis > protein quality control > Hsp90 chaperone system
